Organism: Oryza brachyantha
Source: MapMan bin assignment (PLAZA 5.0)

Subgroup 1 (9):
- LOC102700954 (heat shock protein 83)
- LOC102715635 (heat shock protein 90-6, mitochondrial)
- LOC102719971 (endoplasmin homolog)
- OB06G35350
- OB08G25870
- OB08G26460
- OB08G26470
- OB08G26480
- OB08G27440

Subgroup 2 (3):
- OB03G28770
- OB03G35680
- LOC102704998 (uncharacterized protein Os08g0359500)

MapMan bin: Protein homeostasis > protein quality control > Hsp90 chaperone system
Identifier: 19.1.6
Parent bin: Protein homeostasis > protein quality control
Child terms with annotated genes: Protein homeostasis > protein quality control > Hsp90 chaperone system > chaperone (Hsp90) (9); Protein homeostasis > protein quality control > Hsp90 chaperone system > Hsp90-co-chaperone (P23) (3)
